Pectin degradation in Gracilibacillus orientalis

Class: Glycan metabolism. Proteins placed by automatic annotation (unreviewed entries).

Sub-pathway: 2-dehydro-3-deoxy-D-gluconate from pectin
Step 1 of 5: pectinesterase (EC 3.1.1.11). Genes: SAMN04487943_101268 (A0A1I4H7L4)
  [(1->4)-alpha-D-galacturonosyl methyl ester](n) + n H2O = [(1->4)-alpha-D-galacturonosyl](n) + n methanol + n H(+) [RHEA:22380]
Step 4 of 5: 5-dehydro-4-deoxy-D-glucuronate isomerase (EC 5.3.1.17). Genes: kduI (SAMN04487943_10343, A0A1I4JLH5)
  5-dehydro-4-deoxy-D-glucuronate = 3-deoxy-D-glycero-2,5-hexodiulosonate [RHEA:23896]
